Pathway: Monobactam biosynthesis - Chryseobacterium cucumeris
KEGG pathway ccuc00261
Organism: Chryseobacterium cucumeris (Prokaryotes > Bacteria > Bacteroidota > Chryseobacterium)
Genes are placed on KEGG's reference pathway by orthology. The organism may not use every step.
Only part of this genome's gene assignments is listed here.
Class: Metabolism > Biosynthesis of other secondary metabolites

[Reactions]
- Sulfate => Adenylyl sulfate. ATP + Sulfate <=> Diphosphate + Adenylyl sulfate (R00529, EC 2.7.7.4). Catalysed by sulfate adenylyltransferase subunit 1: JNG87_18930; sulfate adenylyltransferase subunit 2: cysD (JNG87_18925).
- (2S,4S)-4-Hydroxy-2,3,4,5-tetrahydrodipicolinate => 2,3,4,5-Tetrahydrodipicolinate. 2,3,4,5-Tetrahydrodipicolinate + NAD+ + H2O <=> (2S,4S)-4-Hydroxy-2,3,4,5-tetrahydrodipicolinate + NADH + H+ (R04198, EC 1.17.1.8). Catalysed by 4-hydroxy-tetrahydrodipicolinate reductase: dapB (JNG87_16760).
- (2S,4S)-4-Hydroxy-2,3,4,5-tetrahydrodipicolinate => 2,3,4,5-Tetrahydrodipicolinate. 2,3,4,5-Tetrahydrodipicolinate + NADP+ + H2O <=> (2S,4S)-4-Hydroxy-2,3,4,5-tetrahydrodipicolinate + NADPH + H+ (R04199, EC 1.17.1.8). Catalysed by 4-hydroxy-tetrahydrodipicolinate reductase: dapB.

[Other genes on the map]
- JNG87_03580: aspartate-semialdehyde dehydrogenase [K00133; EC 1.2.1.11]
